# transport > misc;stress

Organism: Chlamydomonas reinhardtii
Source: MapMan bin assignment (MapMan 3, JGI v5.5)

transport > misc;stress > biotic (1):
- CHLRE_03g177750v5 (uncharacterized protein)

Parent bin: transport
Child terms with annotated genes: transport > misc;stress > biotic (1)
